A KEGG organism pathway
Organism: Solanum pennellii (Eukaryotes > Plants > Eudicots > Nightshade family)
The steps and any description are KEGG's general ones. This genome's genes are matched to them by orthology.

Interactions and regulation (reference wiring, genes placed by orthology)
* Key: -> activation, -| inhibition, => induced expression, =| repressed expression, --- binding, -+- dissociation, ..> indirect effect, -/- lost interaction, ... state change.
* the complex of 107013708 [C3ORF10] + 107011219 [NCKAP1] + 107004613 [CYFIP] -> 107009509 [ARPC5] group (107009509 [ARPC5], 107005595 [ARPC4], 107026230 [ARPC3], 107018592 [ARPC1A_B], 107018206 [ACTR3], 107018449 [ACTR3], 107011945 [ACTR2], 107003110 [ARPC2], 107031220 [ARPC2])
* 107012802 [MAP2K1] -> 107002928 [ERK] (phosphorylation)
* the complex of 107013708 [C3ORF10] + 107011219 [NCKAP1] + 107004613 [CYFIP] -> 107009509 [ARPC5] group

Genes
* 107005204: rac-like GTP-binding protein ARAC7 isoform X1 [K04392]
* 107008217: rac-like GTP-binding protein 5 [K04392]
* 107008925: rac-like GTP-binding protein ARAC1 [K04392]
* 107010382: rac-like GTP-binding protein RAC13 [K04392]
* 107011022: rac-like GTP-binding protein RHO1 [K04392]
* 107013755: rac-like GTP-binding protein 5 [K04392]
* 107015095: rac-like GTP-binding protein 3 isoform X1 [K04392]
* 107015460: rac-like GTP-binding protein RHO1 [K04392]
* 107024330: rac-like GTP-binding protein ARAC7 [K04392]
* 107007726: shaggy-related protein kinase kappa [K03083; EC 2.7.11.26]
* 107002595: histone acetyltransferase HAC1-like isoform X1 [K04498; EC 2.3.1.48]
* 107009505: probable histone acetyltransferase HAC-like 1 isoform X1 [K04498; EC 2.3.1.48]
* 107017844: histone acetyltransferase HAC1-like isoform X1 [K04498; EC 2.3.1.48]
* 107019182: probable histone acetyltransferase HAC-like 1 [K04498; EC 2.3.1.48]
* 107005513: MOB kinase activator-like 1A isoform X1 [K06685]
* 107024202: MOB kinase activator-like 1A isoform X2 [K06685]
* 107029119: MOB kinase activator-like 1A [K06685]
* 107012802: mitogen-activated protein kinase kinase 6 [K04368; EC 2.7.12.2]
* 107002928: mitogen-activated protein kinase homolog NTF6 [K04371; EC 2.7.11.24]
* 114073856: receptor-like protein 35 [K19613]
* 114076359: LRR receptor-like serine/threonine-protein kinase ERECTA [K19613]
* 107004713: 14-3-3 protein 1 [K06630]
* 107004827: 14-3-3 protein 6 [K06630]
* 107006043: 14-3-3 protein 2 [K06630]
* 107007068: 14-3-3 protein 8 [K06630]
* 107011436: 14-3-3 protein 4 [K06630]
* 107014815: 14-3-3-like protein [K06630]
* 107017959: 14-3-3 protein 5 [K06630]
* 107017964: 14-3-3-like protein C [K06630]
* 107019872: 14-3-3-like protein GF14 iota [K06630]
* 107025833: 14-3-3 protein 9 isoform X1 [K06630]
* 107028440: 14-3-3-like protein GF14 iota [K06630]
* 107011219: protein NAP1 [K05750]
* 107004613: protein PIR isoform X1 [K05749]
* 107013708: protein BRICK 1 [K05752]
* 107011945: actin-related protein 2 isoform X1 [K17260]
* 107018206: actin-related protein 3-like isoform X1 [K18584]
* 107018449: actin-related protein 3 [K18584]
* 107018592: actin-related protein 2/3 complex subunit 1A-like [K05757]
* 107003110: actin-related protein 2/3 complex subunit 2A [K05758]
* 107031220: actin-related protein 2/3 complex subunit 2B isoform X1 [K05758]
* 107026230: actin-related protein 2/3 complex subunit 3 [K05756]
* 107005595: actin-related protein 2/3 complex subunit 4 isoform X2 [K05755]
* 107009509: actin-related protein 2/3 complex subunit 5A isoform X2 [K05754]
* 107012510: presenilin-like protein At2g29900 [K04505; EC 3.4.23.-]
* 107031956: presenilin-like protein At1g08700 [K04505; EC 3.4.23.-]
* 107021346: probable gamma-secretase subunit PEN-2 [K06170]
* 107004906: nicastrin isoform X1 [K06171]
* 107021362: gamma-secretase subunit APH1-like [K06172]
* 107008456: serine/threonine-protein phosphatase PP1 [K06269; EC 3.1.3.16]
* 107020659: serine/threonine-protein phosphatase PP1-like isoform X1 [K06269; EC 3.1.3.16]
* 107021185: serine/threonine-protein phosphatase PP1 isozyme 3 [K06269; EC 3.1.3.16]
* 107023554: serine/threonine-protein phosphatase PP1 isozyme 2 [K06269; EC 3.1.3.16]
* 107023708: serine/threonine-protein phosphatase PP1 isozyme 1 [K06269; EC 3.1.3.16]
* 107023754: serine/threonine-protein phosphatase PP1 isozyme 2-like [K06269; EC 3.1.3.16]
* 107029321: serine/threonine-protein phosphatase PP1-like [K06269; EC 3.1.3.16]

The pathway described above: Cadherin signaling - Solanum pennellii
KEGG pathway spen04519
